One subsystem of EMBL GEMs Bacillus horneckiae FJAT 2351, a genome-scale metabolic model of Bacillus horneckiae FJAT 2351: 14 reactions and 19 genes.
The model file names no subsystems; reactions are grouped by the subsystem or pathway that their identifiers have in BiGG, VMH, KEGG or MetaCyc, so a group may be only a fragment of its pathway.

1. Aspartate kinase, EC 2.7.2.4
   L-Aspartate + ATP <=> 4-Phospho-L-aspartate + ADP  (cytosol)
   Genes: WP_066393702.1 or WP_066396523.1 or WP_066400769.1

2. Aspartate-semialdehyde dehydrogenase, EC 1.2.1.11
   L-Aspartate 4-semialdehyde + Nicotinamide adenine dinucleotide phosphate + Phosphate <=> 4-Phospho-L-aspartate + H+ + Nicotinamide adenine dinucleotide phosphate - reduced  (cytosol)
   Genes: WP_083953878.1

3. L-allo-threonine dehydrogenase, EC 1.1.1.381
   L-Allo-threonine + Nicotinamide adenine dinucleotide phosphate <=> L-2-Amino-3-oxobutanoate + H+ + Nicotinamide adenine dinucleotide phosphate - reduced  (cytosol)
   Genes: WP_066395728.1

4. Homoserine dehydrogenase (NADPH), EC 1.1.1.3
   L-Homoserine + Nicotinamide adenine dinucleotide phosphate <=> L-Aspartate 4-semialdehyde + H+ + Nicotinamide adenine dinucleotide phosphate - reduced  (cytosol)
   Genes: WP_066397333.1

5. Dihydrodipicolinate synthase
   L-Aspartate 4-semialdehyde + Pyruvate => 2,3-Dihydrodipicolinate + H+ + 2 H2O  (cytosol)
   Genes: WP_066393705.1 or WP_066397108.1

6. Dihydrodipicolinate reductase (NADPH), EC 1.3.1.26
   2,3-Dihydrodipicolinate + H+ + Nicotinamide adenine dinucleotide phosphate - reduced => Nicotinamide adenine dinucleotide phosphate + 2,3,4,5-Tetrahydrodipicolinate  (cytosol)
   Genes: WP_066395418.1

7. Tetrahydrodipicolinate succinylase, EC 2.3.1.117
   H2O + Succinyl-CoA + 2,3,4,5-Tetrahydrodipicolinate => Coenzyme A + N-Succinyl-2-L-amino-6-oxoheptanedioate  (cytosol)
   Genes: WP_066397659.1

8. Succinyldiaminopimelate transaminase, EC 2.6.1.17
   2-Oxoglutarate + N-Succinyl-LL-2,6-diaminoheptanedioate <=> L-Glutamate + N-Succinyl-2-L-amino-6-oxoheptanedioate  (cytosol)
   Genes: WP_066397017.1

9. Homoserine kinase, EC 2.7.1.39
   ATP + L-Homoserine => ADP + H+ + O-Phospho-L-homoserine  (cytosol)
   Genes: WP_066397328.1

10. Threonine synthase, EC 4.2.3.1
   H2O + O-Phospho-L-homoserine => Phosphate + L-Threonine  (cytosol)
   Genes: WP_066397330.1

11. Succinyl-diaminopimelate desuccinylase, EC 3.5.1.18
   H2O + N-Succinyl-LL-2,6-diaminoheptanedioate => LL-2,6-Diaminoheptanedioate + Succinate  (cytosol)
   Genes: WP_066395139.1 or WP_066396905.1

12. Diaminopimelate epimerase, EC 5.1.1.7
   LL-2,6-Diaminoheptanedioate <=> Meso-2,6-Diaminoheptanedioate  (cytosol)
   Genes: WP_066397016.1

13. Diaminopimelate decarboxylase, EC 4.1.1.20
   Meso-2,6-Diaminoheptanedioate + H+ => CO2 + L-Lysine  (cytosol)
   Genes: WP_066395652.1 or WP_066399083.1

14. Lysine decarboxylase, EC 4.1.1.18
   H+ + L-Lysine => 1,5-Diaminopentane + CO2  (cytosol)
   Genes: WP_066398925.1

Subsystem: Threonine and Lysine Metabolism